Uracil degradation via oxidative pathway in Nonomuraea solani

Class: Pyrimidine metabolism. Proteins placed by automatic annotation (unreviewed entries).

Sub-pathway: malonate and urea from uracil
Step 2 of 3: barbiturase (EC 3.5.2.1). Genes: SAMN05444920_102542 (A0A1H5Z6J1)
  barbiturate + H2O = 3-oxo-3-ureidopropanoate [RHEA:18653]
